MapMan bin: Phytohormone action > brassinosteroid > perception and signal transduction > transcription factor (BES/BZR)
Species: Oryza sativa ssp. indica
Database: MapMan bin assignment (PLAZA 5.0)
Identifier: 11.3.2.4
Parent bin: Phytohormone action > brassinosteroid > perception and signal transduction

Genes assigned to this bin (5):
OsR498G0714632200.01 OsR498G0203288800.01 OsR498G0100367000.01 OsR498G0100257200.01 OsR498G0612733300.01
